Regulon: OBART05G25770 targets
Species: Oryza barthii
Database: PlantRegMap
Method: promoter scan with the factor's binding motif, no further support

Genes with the motif in their promoter (470):
EPlOBAG00000000001, EPlOBAG00000000337, EPlOBAG00000000542, EPlOBAG00000000544, EPlOBAG00000000601, EPlOBAG00000000659, EPlOBAG00000000823, EPlOBAG00000001251, EPlOBAG00000001438, EPlOBAG00000001463, EPlOBAG00000001735, EPlOBAG00000001864, EPlOBAG00000001944, EPlOBAG00000002248, EPlOBAG00000002294, EPlOBAG00000002376, EPlOBAG00000002417, EPlOBAG00000002448, EPlOBAG00000002741, EPlOBAG00000002781, OBART01G00930, OBART01G02050, OBART01G02750, OBART01G04850, OBART01G04870,
OBART01G05170, OBART01G07140, OBART01G08390, OBART01G09870, OBART01G11070, OBART01G12000, OBART01G12040, OBART01G13610, OBART01G13930, OBART01G15020, OBART01G17600, OBART01G18830, OBART01G19360, OBART01G21290, OBART01G21880, OBART01G22330, OBART01G22350, OBART01G24650, OBART01G24810, OBART01G26660, OBART01G26990, OBART01G27170, OBART01G28550, OBART01G28560, OBART01G30260,
OBART01G30270, OBART01G31860, OBART01G32210, OBART01G32470, OBART01G32970, OBART01G33020, OBART01G33290, OBART01G34610, OBART01G35780, OBART01G36440, OBART01G36960, OBART01G36970, OBART01G37530, OBART01G38390, OBART01G39040, OBART01G39990, OBART01G40800, OBART01G42940, OBART01G44190, OBART01G45820, OBART02G01350, OBART02G02890, OBART02G02950, OBART02G03010, OBART02G04130,
OBART02G06380, OBART02G06660, OBART02G06740, OBART02G07440, OBART02G09890, OBART02G10090, OBART02G10210, OBART02G11780, OBART02G12620, OBART02G12870, OBART02G13170, OBART02G13260, OBART02G13510, OBART02G13680, OBART02G13720, OBART02G14700, OBART02G15260, OBART02G15290, OBART02G15930, OBART02G17210, OBART02G17230, OBART02G17760, OBART02G19940, OBART02G22030, OBART02G22050,
OBART02G24580, OBART02G27910, OBART02G29410, OBART02G30130, OBART02G30220, OBART02G30480, OBART02G31660, OBART02G31800, OBART02G32060, OBART02G32320, OBART02G32910, OBART02G33450, OBART02G33940, OBART02G34260, OBART02G35520, OBART02G36950, OBART02G37720, OBART02G38470, OBART03G00040, OBART03G01720, OBART03G01970, OBART03G02330, OBART03G03420, OBART03G04690, OBART03G04940,
OBART03G07050, OBART03G08090, OBART03G08290, OBART03G09560, OBART03G09890, OBART03G10040, OBART03G10050, OBART03G10630, OBART03G10950, OBART03G11560, OBART03G11680, OBART03G12590, OBART03G12810, OBART03G13670, OBART03G13690, OBART03G15820, OBART03G16280, OBART03G17490, OBART03G18010, OBART03G18030, OBART03G18040, OBART03G18520, OBART03G19140, OBART03G19370, OBART03G19570,
OBART03G19940, OBART03G22560, OBART03G22780, OBART03G23010, OBART03G23110, OBART03G23490, OBART03G24340, OBART03G24440, OBART03G25050, OBART03G25730, OBART03G25740, OBART03G26790, OBART03G27560, OBART03G28180, OBART03G28580, OBART03G28670, OBART03G28940, OBART03G28970, OBART03G29570, OBART03G29600, OBART03G29760, OBART03G30060, OBART03G32320, OBART03G32700, OBART03G33160,
OBART03G34010, OBART03G35230, OBART03G35340, OBART03G35950, OBART03G36920, OBART03G38190, OBART03G38230, OBART03G39010, OBART03G39170, OBART03G39800, OBART03G39850, OBART04G01120, OBART04G02880, OBART04G03330, OBART04G04420, OBART04G05220, OBART04G06080, OBART04G06460, OBART04G07050, OBART04G07060, OBART04G07270, OBART04G07910, OBART04G07920, OBART04G08780, OBART04G09570,
OBART04G09840, OBART04G11660, OBART04G12040, OBART04G12060, OBART04G12220, OBART04G13450, OBART04G13990, OBART04G17460, OBART04G19410, OBART04G20230, OBART04G21330, OBART04G21340, OBART04G22010, OBART04G23320, OBART04G23420, OBART04G24280, OBART04G26620, OBART04G27090, OBART04G28020, OBART04G29190, OBART04G29740, OBART04G30720, OBART05G00820, OBART05G01450, OBART05G02140,
OBART05G02650, OBART05G02810, OBART05G06250, OBART05G06300, OBART05G06620, OBART05G06640, OBART05G07010, OBART05G07390, OBART05G08560, OBART05G08740, OBART05G08750, OBART05G08840, OBART05G08880, OBART05G09790, OBART05G11380, OBART05G11750, OBART05G12390, OBART05G12420, OBART05G13370, OBART05G13630, OBART05G14260, OBART05G15190, OBART05G17680, OBART05G19180, OBART05G22200,
OBART05G24650, OBART05G24790, OBART05G25700, OBART05G26160, OBART05G26170, OBART05G27000, OBART05G27330, OBART06G00080, OBART06G00830, OBART06G02660, OBART06G03120, OBART06G04550, OBART06G06400, OBART06G08020, OBART06G08040, OBART06G09030, OBART06G10970, OBART06G11880, OBART06G12290, OBART06G12480, OBART06G12610, OBART06G12730, OBART06G14820, OBART06G15080, OBART06G16680,
OBART06G22230, OBART06G23530, OBART06G25130, OBART06G25180, OBART06G26920, OBART07G00460, OBART07G02360, OBART07G03180, OBART07G04860, OBART07G05150, OBART07G05230, OBART07G06030, OBART07G06040, OBART07G06320, OBART07G07150, OBART07G07160, OBART07G07480, OBART07G07860, OBART07G09660, OBART07G10580, OBART07G10660, OBART07G11230, OBART07G11410, OBART07G12670, OBART07G12960,
OBART07G15740, OBART07G15860, OBART07G16170, OBART07G17050, OBART07G18170, OBART07G18320, OBART07G19540, OBART07G21540, OBART07G21750, OBART07G22690, OBART07G23450, OBART07G23640, OBART07G24230, OBART07G25130, OBART07G25940, OBART07G26290, OBART07G26670, OBART07G26800, OBART08G00340, OBART08G01310, OBART08G01320, OBART08G03110, OBART08G03590, OBART08G05030, OBART08G05560,
OBART08G06800, OBART08G07780, OBART08G08360, OBART08G09500, OBART08G09540, OBART08G09930, OBART08G09950, OBART08G09970, OBART08G10120, OBART08G10990, OBART08G11090, OBART08G11890, OBART08G12150, OBART08G12690, OBART08G13140, OBART08G13960, OBART08G14060, OBART08G15340, OBART08G16290, OBART08G17200, OBART08G17720, OBART08G18270, OBART08G18310, OBART08G18650, OBART08G18660,
OBART08G18890, OBART08G19110, OBART08G20070, OBART08G20200, OBART08G20630, OBART08G20790, OBART08G20800, OBART08G21140, OBART08G22730, OBART09G02140, OBART09G02170, OBART09G04350, OBART09G04790, OBART09G05730, OBART09G06570, OBART09G06930, OBART09G07570, OBART09G07760, OBART09G09060, OBART09G09230, OBART09G10620, OBART09G10990, OBART09G11110, OBART09G11530, OBART09G11790,
OBART09G12140, OBART09G12290, OBART09G14050, OBART09G14080, OBART09G14900, OBART09G15000, OBART09G15720, OBART09G15730, OBART09G16600, OBART09G18290, OBART09G18660, OBART09G19520, OBART10G00870, OBART10G00900, OBART10G00950, OBART10G01180, OBART10G01540, OBART10G01800, OBART10G02230, OBART10G02430, OBART10G03560, OBART10G08830, OBART10G09390, OBART10G09460, OBART10G10430,
OBART10G11200, OBART10G12460, OBART10G12530, OBART10G13560, OBART10G13830, OBART10G13960, OBART10G14430, OBART10G14900, OBART10G15640, OBART10G15740, OBART10G16070, OBART10G18430, OBART10G18550, OBART10G19020, OBART11G00220, OBART11G01840, OBART11G02090, OBART11G02930, OBART11G03420, OBART11G06930, OBART11G09430, OBART11G09950, OBART11G10620, OBART11G10870, OBART11G11000,
OBART11G11780, OBART11G12000, OBART11G12880, OBART11G14820, OBART11G14900, OBART11G15100, OBART11G15350, OBART11G15650, OBART11G16980, OBART11G18320, OBART11G19860, OBART11G19960, OBART11G21760, OBART11G21840, OBART11G23390, OBART11G23500, OBART12G00210, OBART12G01160, OBART12G02370, OBART12G02410, OBART12G02600, OBART12G02640, OBART12G03130, OBART12G03500, OBART12G03630,
OBART12G04580, OBART12G04710, OBART12G05550, OBART12G05900, OBART12G06240, OBART12G08010, OBART12G08160, OBART12G10110, OBART12G10240, OBART12G10480, OBART12G11100, OBART12G12340, OBART12G16020, OBART12G16670, OBART12G16940, OBART12G17330, OBART12G17350, OBART12G17710, OBART12G17990, OBART12G18800
